[NiFe] hydrogenase maturation in Anaerotignum neopropionicum

Class: Protein modification. Proteins placed by automatic annotation (unreviewed entries).

Member. Genes: hypF (CLNEO_21340, A0A136WD54)
  C-terminal L-cysteinyl-[HypE protein] + carbamoyl phosphate + ATP + H2O = C-terminal S-carboxamide-L-cysteinyl-[HypE protein] + AMP + phosphate + diphosphate + H(+) [RHEA:55636]
